# Polyketide sugar unit biosynthesis - Syntrophobotulus glycolicus
KEGG pathway sgy00523
Organism: Syntrophobotulus glycolicus (Prokaryotes > Bacteria > Clostridia > Syntrophobotulus)
Projected from a reference pathway through KEGG orthologs, so not all of it need apply to this organism.
Class: Metabolism > Metabolism of terpenoids and polyketides

## dTDP-L-Rha biosynthesis, Glc-1P => dTDP-L-Rha (module M00793, partly present)
1) D-Glucose 1-phosphate => dTDP-glucose. dTTP + D-Glucose 1-phosphate <=> Diphosphate + dTDP-glucose (R02328, EC 2.7.7.24). Catalysed by glucose-1-phosphate thymidylyltransferase: Sgly_1554.
2) dTDP-glucose => dTDP-4-oxo-6-deoxy-D-glucose. dTDP-glucose <=> dTDP-4-oxo-6-deoxy-D-glucose + H2O (R06513, EC 4.2.1.46). Catalysed by dTDP-glucose 4,6-dehydratase: Sgly_1555.
3) dTDP-4-oxo-6-deoxy-D-glucose <=> dTDP-4-dehydro-beta-L-rhamnose (R06514, EC 5.1.3.13). Catalysed by dTDP-4-dehydrorhamnose 3,5-epimerase: Sgly_2643.
4) dTDP-4-dehydro-beta-L-rhamnose => dTDP-L-rhamnose. Reaction R02777. No gene is listed for this step.
